Type IVB secretion/DNA transfer system in Thiolapillus brandeum Hiromi 1

Genome GCF_000828615.1 (Gammaproteobacteria); 1 of 7 orthologous groups present.

- DotG, Type IVB secretion/DNA transfer system protein DotG/IcmE, contains pentapeptide repeats (COG1357): TBH_RS08330 (WP_223212025.1, 257 aa)
Not found in this genome: DotC (COG6034), DotD (COG6035), DotE (COG6036), DotF (COG6037), DotH (COG6038), DotN (COG6039)
